CTP biosynthesis via de novo pathway in Hydrocarboniclastica marina

Class: Pyrimidine metabolism. Proteins placed by automatic annotation (unreviewed entries).

Sub-pathway: UDP from UMP (UMPK route)
Step 1 of 1: UMP kinase (EC 2.7.4.22). Genes: pyrH (soil367_11110, A0A4P7XHC7)
  UMP + ATP = UDP + ADP [RHEA:24400]

Sub-pathway: CTP from UDP
Step 2 of 2: CTP synthase (glutamine hydrolyzing) (EC 6.3.4.2). Genes: pyrG (soil367_10775, A0A4P7XH72)
  UTP + L-glutamine + ATP + H2O = CTP + L-glutamate + ADP + phosphate + 2 H(+) [RHEA:26426]
  L-glutamine + H2O = L-glutamate + NH4(+) [RHEA:15889]
  UTP + NH4(+) + ATP = CTP + ADP + phosphate + 2 H(+) [RHEA:16597]
